3-deoxy-D-manno-octulosonate biosynthesis in Helicobacter heilmannii

Class: Carbohydrate biosynthesis. Proteins placed by automatic annotation (unreviewed entries).

Sub-pathway: 3-deoxy-D-manno-octulosonate from D-ribulose 5-phosphate
Step 2 of 3: 3-deoxy-8-phosphooctulonate synthase (EC 2.5.1.55). Genes: kdsA (HHE01_08520, A0A0K2XMK0)
  D-arabinose 5-phosphate + phosphoenolpyruvate + H2O = 3-deoxy-alpha-D-manno-2-octulosonate-8-phosphate + phosphate [RHEA:14053]
